Organism: Lolium perenne
Source: MapMan bin assignment (PLAZA 5.0)

Methionine gamma-lyase (2):
V3.Lp_chr1_0G9896, V3.Lp_chr7_0.1G354

Acetolactate synthase complex (3):
V3.Lp_chr3_0G15812, V3.Lp_chr4_0G10444, V3.Lp_chr6_0G11538

Reductoisomerase (2):
V3.Lp_chr1_0G18936, V3.Lp_chr3_0G14030

Dehydratase (1):
V3.Lp_chr7_0.1G4656

Aminotransferase (4):
V3.Lp_chr1_0G10734, V3.Lp_chr4_0G24068, V3.Lp_chr4_0G28228, V3.Lp_chr5_0G414

MapMan bin: Amino acid metabolism > biosynthesis > aspartate family > aspartate-derived amino acids > isoleucine
Identifier: 4.1.2.2.8
Parent bin: Amino acid metabolism > biosynthesis > aspartate family > aspartate-derived amino acids
Child terms with annotated genes: Amino acid metabolism > biosynthesis > aspartate family > aspartate-derived amino acids > isoleucine > methionine gamma-lyase (2); Amino acid metabolism > biosynthesis > aspartate family > aspartate-derived amino acids > isoleucine > acetolactate synthase complex (3); Amino acid metabolism > biosynthesis > aspartate family > aspartate-derived amino acids > isoleucine > ketol-acid reductoisomerase (2); Amino acid metabolism > biosynthesis > aspartate family > aspartate-derived amino acids > isoleucine > dihydroxy-acid dehydratase (1); Amino acid metabolism > biosynthesis > aspartate family > aspartate-derived amino acids > isoleucine > valine/leucine/isoleucine aminotransferase (4)
